A KEGG organism pathway
Organism: Sphingobium fuliginis KK22 (Prokaryotes > Bacteria > Alphaproteobacteria > Sphingobium)
Genes are placed on KEGG's reference pathway by orthology. The organism may not use every step.

[Reactions]
UDP-N-acetyl-alpha-D-glucosamine => UDP-N-acetyl-3-(1-carboxyvinyl)-D-glucosamine. Phosphoenolpyruvate + UDP-N-acetyl-alpha-D-glucosamine <=> UDP-N-acetyl-3-(1-carboxyvinyl)-D-glucosamine + Orthophosphate (R00660, EC 2.5.1.7). Catalysed by UDP-N-acetylglucosamine 1-carboxyvinyltransferase: murA (H5V43_16200).
UDP-N-acetyl-3-(1-carboxyvinyl)-D-glucosamine => UDP-N-acetylmuramate. UDP-N-acetylmuramate + NAD+ <=> UDP-N-acetyl-3-(1-carboxyvinyl)-D-glucosamine + NADH + H+ (R03191, EC 1.3.1.98). Catalysed by UDP-N-acetylmuramate dehydrogenase: murB (H5V43_10035).
UDP-N-acetylmuramate => UDP-N-acetylmuramoyl-L-alanine. ATP + UDP-N-acetylmuramate + L-Alanine <=> ADP + Orthophosphate + UDP-N-acetylmuramoyl-L-alanine (R03193, EC 6.3.2.8). Catalysed by UDP-N-acetylmuramate--alanine ligase: H5V43_10045.
UDP-N-acetylmuramoyl-L-alanine => UDP-N-acetylmuramoyl-L-alanyl-D-glutamate. ATP + UDP-N-acetylmuramoyl-L-alanine + D-Glutamate <=> ADP + Orthophosphate + UDP-N-acetylmuramoyl-L-alanyl-D-glutamate (R02783, EC 6.3.2.9). Catalysed by UDP-N-acetylmuramoylalanine--D-glutamate ligase: murD (H5V43_10060).
UDP-N-acetylmuramoyl-L-alanyl-gamma-D-glutamyl-L-lysine + D-Alanyl-D-alanine => UDPMurNAc(oyl-L-Ala-D-gamma-Glu-L-Lys-D-Ala-D-Ala). ATP + UDP-N-acetylmuramoyl-L-alanyl-gamma-D-glutamyl-L-lysine + D-Alanyl-D-alanine <=> ADP + Orthophosphate + UDPMurNAc(oyl-L-Ala-D-gamma-Glu-L-Lys-D-Ala-D-Ala) (R04573, EC 6.3.2.10). Catalysed by UDP-N-acetylmuramoyl-tripeptide--D-alanyl-D-alanine ligase: H5V43_10070.
UDPMurNAc(oyl-L-Ala-D-gamma-Glu-L-Lys-D-Ala-D-Ala) + di-trans,poly-cis-Undecaprenyl phosphate => MurAc(oyl-L-Ala-D-gamma-Glu-L-Lys-D-Ala-D-Ala)-diphospho-undecaprenol. UDPMurNAc(oyl-L-Ala-D-gamma-Glu-L-Lys-D-Ala-D-Ala) + di-trans,poly-cis-Undecaprenyl phosphate <=> UMP + MurAc(oyl-L-Ala-D-gamma-Glu-L-Lys-D-Ala-D-Ala)-diphospho-undecaprenol (R05629, EC 2.7.8.13). Catalysed by phospho-N-acetylmuramoyl-pentapeptide-transferase: H5V43_10065.
MurAc(oyl-L-Ala-D-gamma-Glu-L-Lys-D-Ala-D-Ala)-diphospho-undecaprenol => Undecaprenyl-diphospho-N-acetylmuramoyl-(N-acetylglucosamine)-L-alanyl-gamma-D-glutamyl-L-lysyl-D-alanyl-D-alanine. MurAc(oyl-L-Ala-D-gamma-Glu-L-Lys-D-Ala-D-Ala)-diphospho-undecaprenol + UDP-N-acetyl-alpha-D-glucosamine <=> Undecaprenyl-diphospho-N-acetylmuramoyl-(N-acetylglucosamine)-L-alanyl-gamma-D-glutamyl-L-lysyl-D-alanyl-D-alanine + UDP (R05662, EC 2.4.1.227). Catalysed by UDP-N-acetylglucosamine--N-acetylmuramyl-(pentapeptide) pyrophosphoryl-undecaprenol N-acetylglucosamine transferase: murG (H5V43_10050).
UDP-N-acetylmuramoyl-L-alanyl-D-glutamate => UDP-N-acetylmuramoyl-L-alanyl-gamma-D-glutamyl-meso-2,6-diaminopimelate. ATP + UDP-N-acetylmuramoyl-L-alanyl-D-glutamate + meso-2,6-Diaminoheptanedioate <=> ADP + Orthophosphate + UDP-N-acetylmuramoyl-L-alanyl-gamma-D-glutamyl-meso-2,6-diaminopimelate (R02788, EC 6.3.2.13). Catalysed by UDP-N-acetylmuramoyl-L-alanyl-D-glutamate--2,6-diaminopimelate ligase: H5V43_10075.
UDP-N-acetylmuramoyl-L-alanyl-gamma-D-glutamyl-meso-2,6-diaminopimelate + D-Alanyl-D-alanine => UDP-N-acetylmuramoyl-L-alanyl-D-glutamyl-6-carboxy-L-lysyl-D-alanyl-D-alanine. ATP + UDP-N-acetylmuramoyl-L-alanyl-gamma-D-glutamyl-meso-2,6-diaminopimelate + D-Alanyl-D-alanine <=> ADP + Orthophosphate + UDP-N-acetylmuramoyl-L-alanyl-D-glutamyl-6-carboxy-L-lysyl-D-alanyl-D-alanine (R04617, EC 6.3.2.10). Catalysed by UDP-N-acetylmuramoyl-tripeptide--D-alanyl-D-alanine ligase: H5V43_10070.
UDP-N-acetylmuramoyl-L-alanyl-D-glutamyl-6-carboxy-L-lysyl-D-alanyl-D-alanine + di-trans,poly-cis-Undecaprenyl phosphate => Undecaprenyl-diphospho-N-acetylmuramoyl-L-alanyl-D-glutamyl-meso-2,6-diaminopimeloyl-D-alanyl-D-alanine. UDP-N-acetylmuramoyl-L-alanyl-D-glutamyl-6-carboxy-L-lysyl-D-alanyl-D-alanine + di-trans,poly-cis-Undecaprenyl phosphate <=> UMP + Undecaprenyl-diphospho-N-acetylmuramoyl-L-alanyl-D-glutamyl-meso-2,6-diaminopimeloyl-D-alanyl-D-alanine (R05630, EC 2.7.8.13). Catalysed by phospho-N-acetylmuramoyl-pentapeptide-transferase: H5V43_10065.
Undecaprenyl-diphospho-N-acetylmuramoyl-L-alanyl-D-glutamyl-meso-2,6-diaminopimeloyl-D-alanyl-D-alanine => Undecaprenyl-diphospho-N-acetylmuramoyl-(N-acetylglucosamine)-L-alanyl-D-glutamyl-meso-2,6-diaminopimeloyl-D-alanyl-D-alanine. Undecaprenyl-diphospho-N-acetylmuramoyl-L-alanyl-D-glutamyl-meso-2,6-diaminopimeloyl-D-alanyl-D-alanine + UDP-N-acetyl-alpha-D-glucosamine <=> Undecaprenyl-diphospho-N-acetylmuramoyl-(N-acetylglucosamine)-L-alanyl-D-glutamyl-meso-2,6-diaminopimeloyl-D-alanyl-D-alanine + UDP (R05032, EC 2.4.1.227). Catalysed by UDP-N-acetylglucosamine--N-acetylmuramyl-(pentapeptide) pyrophosphoryl-undecaprenol N-acetylglucosamine transferase: murG.
UDP-N-acetyl-3-(1-carboxyvinyl)-D-glucosamine => UDP-N-acetylmuramate. UDP-N-acetylmuramate + NADP+ <=> UDP-N-acetyl-3-(1-carboxyvinyl)-D-glucosamine + NADPH + H+ (R03192, EC 1.3.1.98). Catalysed by UDP-N-acetylmuramate dehydrogenase: murB.
D-Alanine <=> D-Alanyl-D-alanine. ATP + 2 D-Alanine <=> ADP + Orthophosphate + D-Alanyl-D-alanine (R01150, EC 6.3.2.4). Catalysed by D-alanine-D-alanine ligase: H5V43_00135, H5V43_10030.
trans,trans-Farnesyl diphosphate => di-trans,poly-cis-Undecaprenyl diphosphate. trans,trans-Farnesyl diphosphate + 8 Isopentenyl diphosphate <=> di-trans,poly-cis-Undecaprenyl diphosphate + 8 Diphosphate (R06447, EC 2.5.1.31). Catalysed by undecaprenyl diphosphate synthase: H5V43_02030.
di-trans,poly-cis-Undecaprenyl diphosphate => di-trans,poly-cis-Undecaprenyl phosphate. di-trans,poly-cis-Undecaprenyl diphosphate + H2O <=> di-trans,poly-cis-Undecaprenyl phosphate + Orthophosphate (R05627, EC 3.6.1.27). Catalysed by undecaprenyl-diphosphatase: H5V43_12560.

[Other genes on the map]
mtgA (H5V43_06555): monofunctional biosynthetic peptidoglycan transglycosylase [K03814; EC 2.4.99.28]
H5V43_07090: PBP1A family penicillin-binding protein [K05366; EC 2.4.99.28, 3.4.16.4]
H5V43_13600: PBP1A family penicillin-binding protein [K05366; EC 2.4.99.28, 3.4.16.4]
H5V43_16035: transglycosylase domain-containing protein [K05366; EC 2.4.99.28, 3.4.16.4]
H5V43_10055: cell division protein FtsW [K03588; EC 2.4.99.28]
rodA (H5V43_06335): rod shape-determining protein RodA [K05837; EC 2.4.99.28]
mrdA (H5V43_06330): penicillin-binding protein 2 [K05515; EC 3.4.16.4]
H5V43_10080: penicillin-binding protein 2 [K03587; EC 3.4.16.4]
H5V43_05625: D-alanyl-D-alanine carboxypeptidase [K07258; EC 3.4.16.4]

Name of this pathway: Peptidoglycan biosynthesis - Sphingobium fuliginis KK22
KEGG pathway sbar00550
Class: Metabolism > Glycan biosynthesis and metabolism
